Cellular respiration > glycolysis > cytosolic glycolysis > phosphofructokinase activities > pyrophosphate-dependent phosphofructokinase
Solanum lycopersicum, MapMan bin assignment (PLAZA 5.0)

Identifier: 2.1.1.1.2
Parent bin: Cellular respiration > glycolysis > cytosolic glycolysis > phosphofructokinase activities

Genes assigned to this bin (4):
- LOC101243849 (pyrophosphate--fructose 6-phosphate 1-phosphotransferase subunit beta-like)
- LOC101245182 (pyrophosphate--fructose 6-phosphate 1-phosphotransferase subunit beta-like)
- LOC101245455 (pyrophosphate--fructose 6-phosphate 1-phosphotransferase subunit alpha)
- LOC101246811 (pyrophosphate--fructose 6-phosphate 1-phosphotransferase subunit alpha-like)
